Fructose and mannose metabolism in Rhodonellum psychrophilum GCM71 DSM 17998
Subsystem of EMBL GEMs Rhodonellum psychrophilum GCM71 DSM 17998, a genome-scale metabolic model of Rhodonellum psychrophilum GCM71 DSM 17998. It holds 3 reactions and 2 genes.
The model file names no subsystems; reactions are grouped by the subsystem or pathway that their identifiers have in BiGG, VMH, KEGG or MetaCyc, so a group may be only a fragment of its pathway.

- GTP + H+ + D-Mannose 1-phosphate -> GDP-D-mannose + Diphosphate in the cytosol. Mannose 1 phosphate guanylyltransferase (EC 2.7.7.13), encoded by WP_019599109.1.
- H+ [extracellular space] + L-Rhamnose [extracellular space] -> H+ [cytosol] + L-Rhamnose [cytosol]. L-rhamnose transport via proton symport, no gene assigned.
- NAD+ + D-Sorbitol -> D-Fructose + H+ + NADH in the cytosol. D sorbitol dehydrogenase  D fructose producing (EC 1.1.1.15), encoded by WP_026333656.1.

Genes: WP_019599109.1, WP_026333656.1